A KEGG organism pathway
Organism: Aestuariibaculum sp. YM273 (Prokaryotes > Bacteria > Bacteroidota > Aestuariibaculum)
Projected from a reference pathway through KEGG orthologs, so not all of it need apply to this organism.

[Reaction sequence 1]
1. D-Glucose 1-phosphate => dTDP-glucose. dTTP + D-Glucose 1-phosphate <=> Diphosphate + dTDP-glucose (R02328, EC 2.7.7.24). Catalysed by glucose-1-phosphate thymidylyltransferase: RBH94_05395, rfbA (RBH94_05615).
2. dTDP-glucose => dTDP-4-oxo-6-deoxy-D-glucose. dTDP-glucose <=> dTDP-4-oxo-6-deoxy-D-glucose + H2O (R06513, EC 4.2.1.46). Catalysed by dTDP-glucose 4,6-dehydratase: RBH94_05530, rfbB (RBH94_05620).
3. dTDP-4-oxo-6-deoxy-D-glucose <=> dTDP-4-dehydro-beta-L-rhamnose (R06514, EC 5.1.3.13). Catalysed by dTDP-4-dehydrorhamnose 3,5-epimerase: rfbC (RBH94_05610).
4. dTDP-4-dehydro-beta-L-rhamnose => dTDP-L-rhamnose. dTDP-L-rhamnose + NADP+ <=> dTDP-4-dehydro-beta-L-rhamnose + NADPH + H+ (R02777, EC 1.1.1.133). Catalysed by dTDP-4-dehydrorhamnose reductase: rfbD (RBH94_05605).

[Further reactions]
D-Glucose 1-phosphate <=> D-Glucose 6-phosphate (R08639, EC 5.4.2.2). Catalysed by phosphoglucomutase: RBH94_10710.

[Compounds on the reference map, across all species]
D-Glucose; D-Glucose 6-phosphate; D-Glucose 1-phosphate; myo-Inositol; Streptomycin; dTDP-4-dehydro-beta-L-rhamnose; 2,4,6/3,5-Pentahydroxycyclohexanone; dTDP-glucose; Streptidine 6-phosphate; Streptomycin 6-phosphate; 1-Amino-1-deoxy-scyllo-inositol; Dihydrostreptomycin 6-phosphate; 1-Amino-1-deoxy-scyllo-inositol 4-phosphate; 1-Guanidino-1-deoxy-scyllo-inositol 4-phosphate; 1D-1-Guanidino-3-amino-1,3-dideoxy-scyllo-inositol; dTDP-L-rhamnose; dTDP-L-dihydrostreptose; 1D-myo-Inositol 3-phosphate; 1-Guanidino-1-deoxy-scyllo-inositol; 1D-1-Guanidino-1-deoxy-3-dehydro-scyllo-inositol; O-(1->4)-alpha-L-Dihydrostreptosyl-streptidine 6-phosphate; NDP-N-methyl-L-glucosamine; N1-Amidinostreptamine 6-phosphate; dTDP-4-oxo-6-deoxy-D-glucose

Name of this pathway: Streptomycin biosynthesis - Aestuariibaculum sp. YM273
KEGG pathway aest00521
Class: Metabolism > Biosynthesis of other secondary metabolites

Streptomycin is an aminocyclitol-aminoglycoside antibiotic produced by Streptomyces griseus. Streptomycin consists of aminocyclitol (streptidine), 6-deoxyhexose (streptose), and N-methyl-L-glucosamine moieties, which are formed by independent biosynthetic pathways. All of the moieties are derived from D-glucose. The streptidine moiety is synthesized via myo-inositol, which is then oxidized at C-1 and transaminated to give scyllo-inosamine. After phosphorylation, the compound is transamidinated by arginine. The same procedure is repeated at the C-3 position. The streptose moiety is made from D-glucose via a dTDP-glucose pathway. The exact biosynthetic route for the N-methyl-L-glucosamine moiety is unknown, though the biosynthetic gene cluster have been proposed.

[Modules complete in this genome]
dTDP-L-Rha biosynthesis, Glc-1P => dTDP-L-Rha (M00793)

[Drugs]
Streptomycin (INN)

[Related pathways]
Polyketide sugar unit biosynthesis
